Coenzyme metabolism > phylloquinone biosynthesis > 1,4-dihydroxy-2-naphthoyl-CoA synthase (MenB/DHNS)
Zostera marina, MapMan bin assignment (PLAZA 5.0)

Identifier: 7.14.5
Parent bin: Coenzyme metabolism > phylloquinone biosynthesis

Genes assigned to this bin (1):
- Zosma04g18800
